Lipids in Pseudodonghicola xiamenensis DSM 18339
Subsystem of EMBL GEMs Pseudodonghicola xiamenensis DSM 18339, a genome-scale metabolic model of Pseudodonghicola xiamenensis DSM 18339. It holds 5 reactions and 3 genes.
The model file names no subsystems; reactions are grouped by the subsystem or pathway that their identifiers have in BiGG, VMH, KEGG or MetaCyc, so a group may be only a fragment of its pathway.

1. Acetyl CoA C acyltransferase  decanoyl CoA, EC 2.3.1.16
   Acetyl-CoA + Decanoyl CoA <-> 3-Oxododecanoyl-CoA + Coenzyme A  (cytosol)
   Genes: WP_028093796.1

2. Acetyl CoA C acyltransferase  dodecanoyl CoA
   Acetyl-CoA + Dodecanoyl CoA n C120CoA <-> 3-Oxotetradecanoyl-CoA + Coenzyme A  (cytosol)
   Genes: WP_028093796.1

3. Acyl CoA dehydrogenase  2 methylbutnoyl CoA, EC 1.3.99.2
   O2 + 2 2-Methylbutanoyl-CoA -> 2 H2O + 2 Trans-2-Methylbut-2-enoyl-CoA  (cytosol)
   Genes: WP_028093084.1

4. Acyl CoA dehydrogenase  decanoyl CoA, EC 1.1.1, 1.3.99.3
   Nicotinamide adenine dinucleotide + Decanoyl CoA <-> Trans-Dec-2-enoyl-CoA + H+ + Nicotinamide adenine dinucleotide - reduced  (cytosol)
   Genes: WP_028093084.1 or WP_035366643.1

5. Acyl CoA dehydrogenase  dodecanoyl CoA
   Nicotinamide adenine dinucleotide + Dodecanoyl CoA n C120CoA <-> H+ + Nicotinamide adenine dinucleotide - reduced + Trans Dodec 2 enoyl CoA  (cytosol)
   Genes: WP_028093084.1 or WP_035366643.1

Genes: WP_028093796.1, WP_028093084.1, WP_035366643.1